Pentose phosphate pathway in Metabacillus indicus

Class: Carbohydrate degradation. Proteins placed by automatic annotation (unreviewed entries).

Sub-pathway: D-glyceraldehyde 3-phosphate and beta-D-fructose 6-phosphate from D-ribose 5-phosphate and D-xylulose 5-phosphate (non-oxidative stage)
Step 2 of 3: transaldolase (EC 2.2.1.2). Genes: tal (GS18_0216740, A0A084GNZ1)
  D-sedoheptulose 7-phosphate + D-glyceraldehyde 3-phosphate = D-erythrose 4-phosphate + beta-D-fructose 6-phosphate [RHEA:17053]

Sub-pathway: D-ribulose 5-phosphate from D-glucose 6-phosphate (oxidative stage)
Step 1 of 3: glucose-6-phosphate dehydrogenase (NADP(+)) (EC 1.1.1.49); glucose-6-phosphate dehydrogenase [NAD(P)(+)] (EC 1.1.1.363). Genes: zwf (GS18_0210705, A0A084GW83)
  D-glucose 6-phosphate + NADP(+) = 6-phospho-D-glucono-1,5-lactone + NADPH + H(+) [RHEA:15841]
Step 3 of 3: phosphogluconate dehydrogenase (NADP(+)-dependent, decarboxylating) (EC 1.1.1.44). Genes: GS18_0210770 (A0A084GW94)
  6-phospho-D-gluconate + NADP(+) = D-ribulose 5-phosphate + CO2 + NADPH [RHEA:10116]
